Integrated stress response (ISR) signaling pathway - Candidatus Nanopelagicus limnae
KEGG pathway abam04156
Organism: Candidatus Nanopelagicus limnae (Prokaryotes > Bacteria > Actinomycetota > Nanopelagicus)
Derived from the reference map by orthology, which does not show that the pathway is active here.
Class: Cellular Processes > Cell growth and death

Genes
* B1s21122_00715: tRNA-Met [K14230]
* B1s21122_02000: tRNA-Met [K14230]
* B1s21122_05310: tRNA-Met [K14230]
* B1s21122_00295: molecular chaperone DnaK [K04043]
* groL (B1s21122_01050): chaperonin GroEL [K04077; EC 5.6.1.7]
* groL (B1s21122_05690): chaperonin GroEL [K04077; EC 5.6.1.7]
